Organism: Glycine max
Source: MapMan bin assignment (MapMan store resource 533)

Subgroup 1 (5):
- LHP1-1 (chromo domain-containing protein LHP1-1)
- LHP1-2 (chromo domain-containing protein LHP1-2)
- LOC100788091 (chromo domain-containing protein LHP1)
- LOC100807755 (chromo domain protein LHP1-like)
- LOC102666529 (chromo domain-containing protein LHP1)

Regulatory protein (ELP1) (2):
LOC100809300, LOC100818807

Adaptor of regulatory CUL3-BTB ubiquitin ligase (2):
LOC100794118, LOC100794443

MapMan bin: Chromatin organisation > post-translational histone modification > PRC1 bifunctional histone ubiquitination and methylation reader complex > core components > LHP1 modification reader activity
Identifier: 12.3.4.1.3
Parent bin: Chromatin organisation > post-translational histone modification > PRC1 bifunctional histone ubiquitination and methylation reader complex > core components
Child terms with annotated genes: Chromatin organisation > post-translational histone modification > PRC1 bifunctional histone ubiquitination and methylation reader complex > core components > LHP1 modification reader activity > modification reader (LHP1) (5); Chromatin organisation > post-translational histone modification > PRC1 bifunctional histone ubiquitination and methylation reader complex > core components > LHP1 modification reader activity > regulatory protein (ELP1) of LHP1 activity (2); Chromatin organisation > post-translational histone modification > PRC1 bifunctional histone ubiquitination and methylation reader complex > core components > LHP1 modification reader activity > substrate(LHP1) adaptor of regulatory CUL3-BTB ubiquitin ligase (2)
